Gluconeogenesis in Thauera aromatica K172

Class: Carbohydrate biosynthesis. Proteins placed by automatic annotation (unreviewed entries).

Member: phosphoenolpyruvate carboxykinase (GTP) (EC 4.1.1.32). Genes: pckG (Tharo_0861, A0A2R4BKR7)
  oxaloacetate + GTP = phosphoenolpyruvate + GDP + CO2 [RHEA:10388]
Member: pyruvate, water dikinase (EC 2.7.9.2). Genes: Tharo_1707 (A0A2R4BMP5), Tharo_2775 (A0A2R4BQP6)
  pyruvate + ATP + H2O = phosphoenolpyruvate + AMP + phosphate + 2 H(+) [RHEA:11364]
Member: glucose-6-phosphate isomerase (EC 5.3.1.9). Genes: pgi (Tharo_1632, A0A2R4BMK3)
  alpha-D-glucose 6-phosphate = beta-D-fructose 6-phosphate [RHEA:11816]
Member: triose-phosphate isomerase (EC 5.3.1.1). Genes: tpiA (Tharo_1911, A0A2R4BNA7)
  D-glyceraldehyde 3-phosphate = dihydroxyacetone phosphate [RHEA:18585]
